EMBL GEMs Moraxella porci DSM 25326 CCUG 54912: Citric Acid Cycle
Organism: Moraxella porci DSM 25326 CCUG 54912
13 reactions and 15 genes.
The model file names no subsystems; reactions are grouped by the subsystem or pathway that their identifiers have in BiGG, VMH, KEGG or MetaCyc, so a group may be only a fragment of its pathway.

1. Oxoglutarate dehydrogenase (dihydrolipoamide S-succinyltransferase), EC 2.3.1.61
   CoA + S Succinyldihydrolipoamide => Succinyl-CoA + Dihydrolipoamide  (cytosol)
   Genes: WP_078318265.1

2. Fumarase, EC 4.2.1.2
   Fumarate + H2O <=> L-Malate  (cytosol)
   Genes: WP_078317048.1 or WP_078317261.1

3. Malate dehydrogenase, EC 1.1.1.37
   L-Malate + NAD+ <=> H+ + NADH + Oxaloacetate  (cytosol)
   Genes: WP_078318080.1

4. Citrate synthase, EC 2.3.3.3
   Acetyl-CoA + H2O + Oxaloacetate => Citrate + CoA + H+  (cytosol)
   Genes: WP_078318272.1

5. Aconitase, EC 4.2.1.3
   Citrate <=> Isocitrate  (cytosol)
   Genes: WP_078317845.1

6. Aconitase (half-reaction B, Isocitrate hydro-lyase), EC 4.2.1.3
   Cis-Aconitate + H2O <=> Isocitrate  (cytosol)
   Genes: WP_078317845.1

7. Isocitrate dehydrogenase (NADP), EC 1.1.1.42
   Isocitrate + NADP+ <=> 2-Oxoglutarate + CO2 + NADPH  (cytosol)
   Genes: WP_078317772.1

8. 2-Oxogluterate dehydrogenase, EC 2.3.1.61
   2-Oxoglutarate + CoA + NAD+ => CO2 + NADH + Succinyl-CoA  (cytosol)
   Genes: WP_078318264.1 and WP_078318265.1 and WP_078318266.1

9. Aconitase (half-reaction A, Citrate hydro-lyase), EC 4.2.1.3
   Citrate <=> Cis-Aconitate + H2O  (cytosol)
   Genes: WP_078317845.1

10. Citrate lyase, EC 4.1.3.6
   Citrate => Acetate + Oxaloacetate  (cytosol)
   Genes: WP_078317856.1

11. Malate dehydrogenase (ubiquinone 8 as acceptor)
   L-Malate + Ubiquinone-8 => Oxaloacetate + Ubiquinol-8  (cytosol)
   Genes: WP_078318116.1

12. Malate dehydrogenase (menaquinone 8 as acceptor)
   L-Malate + Menaquinone 8 => Menaquinol 8 + Oxaloacetate  (cytosol)
   Genes: WP_078318116.1

13. Succinate dehydrogenase, EC 1.3.5.1
   FADH2 + Fumarate => FAD + Succinate  (cytosol)
   Genes: WP_078318268.1 and WP_078318269.1 and WP_078318270.1 and WP_078318271.1